Metabolism of xenobiotics by cytochrome P450 - Callorhinchus milii (elephant shark)
KEGG pathway cmk00980
Organism: Callorhinchus milii (elephant shark) (Eukaryotes > Animals > other Vertebrates > Cartilaginous fishes)
Genes are placed on KEGG's reference pathway by orthology. The organism may not use every step.
Class: Metabolism > Xenobiotics biodegradation and metabolism

Reactions:
  (1R,2S)-Naphthalene 1,2-oxide => (1R)-Hydroxy-(2R)-glutathionyl-1,2-dihydronaphthalene. (1R,2S)-Naphthalene 1,2-oxide + Glutathione <=> (1R)-Hydroxy-(2R)-glutathionyl-1,2-dihydronaphthalene (R07002, EC 2.5.1.18). Catalysed by glutathione S-transferase: mgst2 (103181296), 103182460, mgst3a (103180033), mgst1 (103185551), gstt2 (103184007), gsta.1 (103178998), gstr (103186674), mgst3b (103185642), 103188028; prostaglandin-H2 D-isomerase / glutathione transferase: 103184489.
  (1R,2S)-Naphthalene 1,2-oxide => 1,2-Dihydronaphthalene-1,2-diol. (1R,2S)-Naphthalene 1,2-oxide + H2O <=> 1,2-Dihydronaphthalene-1,2-diol (R07013, EC 3.3.2.9). Catalysed by microsomal epoxide hydrolase: 103181611.
  1,2-Dihydronaphthalene-1,2-diol => Naphthalene-1,2-diol. 1,2-Dihydronaphthalene-1,2-diol + NADP+ <=> Naphthalene-1,2-diol + NADPH + H+ (R07015, EC 1.3.1.20). Catalysed by dihydrodiol dehydrogenase / D-xylose 1-dehydrogenase (NADP): 103189533.
  (1S,2R)-Naphthalene 1,2-oxide => (1R)-Glutathionyl-(2R)-hydroxy-1,2-dihydronaphthalene. (1S,2R)-Naphthalene 1,2-oxide + Glutathione <=> (1R)-Glutathionyl-(2R)-hydroxy-1,2-dihydronaphthalene (R07003, EC 2.5.1.18). Catalysed by glutathione S-transferase: mgst2, 103182460, mgst3a, mgst1, gstt2, gsta.1, gstr, mgst3b, 103188028; prostaglandin-H2 D-isomerase / glutathione transferase: 103184489.
  (1S,2R)-Naphthalene 1,2-oxide => (1S)-Hydroxy-(2S)-glutathionyl-1,2-dihydronaphthalene. (1S,2R)-Naphthalene 1,2-oxide + Glutathione <=> (1S)-Hydroxy-(2S)-glutathionyl-1,2-dihydronaphthalene (R07004, EC 2.5.1.18). Catalysed by glutathione S-transferase: mgst2, 103182460, mgst3a, mgst1, gstt2, gsta.1, gstr, mgst3b, 103188028; prostaglandin-H2 D-isomerase / glutathione transferase: 103184489.
  (1S,2R)-Naphthalene 1,2-oxide => 1,2-Dihydronaphthalene-1,2-diol. (1S,2R)-Naphthalene 1,2-oxide + H2O <=> 1,2-Dihydronaphthalene-1,2-diol (R07014, EC 3.3.2.9). Catalysed by microsomal epoxide hydrolase: 103181611.
  1-Nitronaphthalene-7,8-oxide => 1-Nitro-7-hydroxy-8-glutathionyl-7,8-dihydronaphthalene. 1-Nitronaphthalene-7,8-oxide + Glutathione <=> 1-Nitro-7-hydroxy-8-glutathionyl-7,8-dihydronaphthalene (R07023, EC 2.5.1.18). Catalysed by glutathione S-transferase: mgst2, 103182460, mgst3a, mgst1, gstt2, gsta.1, gstr, mgst3b, 103188028; prostaglandin-H2 D-isomerase / glutathione transferase: 103184489.
  1-Nitronaphthalene-7,8-oxide => 1-Nitro-7-glutathionyl-8-hydroxy-7,8-dihydronaphthalene. 1-Nitronaphthalene-7,8-oxide + Glutathione <=> 1-Nitro-7-glutathionyl-8-hydroxy-7,8-dihydronaphthalene (R07024, EC 2.5.1.18). Catalysed by glutathione S-transferase: mgst2, 103182460, mgst3a, mgst1, gstt2, gsta.1, gstr, mgst3b, 103188028; prostaglandin-H2 D-isomerase / glutathione transferase: 103184489.
  1-Nitronaphthalene-5,6-oxide => 1-Nitro-5-hydroxy-6-glutathionyl-5,6-dihydronaphthalene. 1-Nitronaphthalene-5,6-oxide + Glutathione <=> 1-Nitro-5-hydroxy-6-glutathionyl-5,6-dihydronaphthalene (R07025, EC 2.5.1.18). Catalysed by glutathione S-transferase: mgst2, 103182460, mgst3a, mgst1, gstt2, gsta.1, gstr, mgst3b, 103188028; prostaglandin-H2 D-isomerase / glutathione transferase: 103184489.
  1-Nitronaphthalene-5,6-oxide => 1-Nitro-5-glutathionyl-6-hydroxy-5,6-dihydronaphthalene. 1-Nitronaphthalene-5,6-oxide + Glutathione <=> 1-Nitro-5-glutathionyl-6-hydroxy-5,6-dihydronaphthalene (R07026, EC 2.5.1.18). Catalysed by glutathione S-transferase: mgst2, 103182460, mgst3a, mgst1, gstt2, gsta.1, gstr, mgst3b, 103188028; prostaglandin-H2 D-isomerase / glutathione transferase: 103184489.
  1-Nitronaphthalene-5,6-oxide => 1-Nitro-5,6-dihydroxy-dihydronaphthalene. 1-Nitronaphthalene-5,6-oxide + H2O <=> 1-Nitro-5,6-dihydroxy-dihydronaphthalene (R07027, EC 3.3.2.9). Catalysed by microsomal epoxide hydrolase: 103181611.
  Bromobenzene-3,4-oxide => 3,4-Dihydro-3-hydroxy-4-S-glutathionyl bromobenzene. Bromobenzene-3,4-oxide + Glutathione <=> 3,4-Dihydro-3-hydroxy-4-S-glutathionyl bromobenzene (R07069, EC 2.5.1.18). Catalysed by glutathione S-transferase: mgst2, 103182460, mgst3a, mgst1, gstt2, gsta.1, gstr, mgst3b, 103188028; prostaglandin-H2 D-isomerase / glutathione transferase: 103184489.
  Bromobenzene-3,4-oxide => Bromobenzene-3,4-dihydrodiol. Bromobenzene-3,4-oxide + H2O <=> Bromobenzene-3,4-dihydrodiol (R07071, EC 3.3.2.9). Catalysed by microsomal epoxide hydrolase: 103181611.
  Bromobenzene-2,3-oxide => 2,3-Dihydro-2-S-glutathionyl-3-hydroxy bromobenzene. Bromobenzene-2,3-oxide + Glutathione <=> 2,3-Dihydro-2-S-glutathionyl-3-hydroxy bromobenzene (R07070, EC 2.5.1.18). Catalysed by glutathione S-transferase: mgst2, 103182460, mgst3a, mgst1, gstt2, gsta.1, gstr, mgst3b, 103188028; prostaglandin-H2 D-isomerase / glutathione transferase: 103184489.
  Bromobenzene-2,3-oxide => Bromobenzene-2,3-dihydrodiol. Bromobenzene-2,3-oxide + H2O <=> Bromobenzene-2,3-dihydrodiol (R07072, EC 3.3.2.9). Catalysed by microsomal epoxide hydrolase: 103181611.
  Benzo[a]pyrene => Benzo[a]pyrene-4,5-oxide + Benzo[a]pyrene-9,10-oxide + Benzo[a]pyrene-7,8-oxide. Benzo[a]pyrene + NADPH + Oxygen + H+ <=> Benzo[a]pyrene-9,10-oxide + NADP+ + H2O (R07079, EC 1.14.14.1). Catalysed by cytochrome P450 family 1 subfamily B1: cyp1b1 (103178928).
  Benzo[a]pyrene-7,8-oxide => Benzo[a]pyrene-7,8-dihydrodiol. Benzo[a]pyrene-7,8-oxide + H2O <=> Benzo[a]pyrene-7,8-dihydrodiol (R07082, EC 3.3.2.9). Catalysed by microsomal epoxide hydrolase: 103181611.
  Benzo[a]pyrene-7,8-dihydrodiol => 7,8-Dihydro-7-hydroxy-8-S-glutathionyl-benzo[a]pyrene. Benzo[a]pyrene-7,8-dihydrodiol + Glutathione <=> 7,8-Dihydro-7-hydroxy-8-S-glutathionyl-benzo[a]pyrene + H2O (R07084, EC 2.5.1.18). Catalysed by glutathione S-transferase: mgst2, 103182460, mgst3a, mgst1, gstt2, gsta.1, gstr, mgst3b, 103188028; prostaglandin-H2 D-isomerase / glutathione transferase: 103184489.
  Benzo[a]pyrene-7,8-dihydrodiol => Benzo[a]pyrene-7,8-dihydrodiol-9,10-oxide. Benzo[a]pyrene-7,8-dihydrodiol + NADPH + Oxygen + H+ <=> Benzo[a]pyrene-7,8-dihydrodiol-9,10-oxide + NADP+ + H2O (R07085, EC 1.14.14.1). Catalysed by cytochrome P450 family 1 subfamily B1: cyp1b1.
  9-Hydroxybenzo[a]pyrene => 9-Hydroxybenzo[a]pyrene-4,5-oxide. 9-Hydroxybenzo[a]pyrene + NADPH + Oxygen + H+ <=> 9-Hydroxybenzo[a]pyrene-4,5-oxide + NADP+ + H2O (R07087, EC 1.14.14.1). Catalysed by cytochrome P450 family 1 subfamily B1: cyp1b1.
  Benzo[a]pyrene-4,5-oxide => 4,5-Dihydro-4-hydroxy-5-S-glutathionyl-benzo[a]pyrene. Benzo[a]pyrene-4,5-oxide + Glutathione <=> 4,5-Dihydro-4-hydroxy-5-S-glutathionyl-benzo[a]pyrene (R07083, EC 2.5.1.18). Catalysed by glutathione S-transferase: mgst2, 103182460, mgst3a, mgst1, gstt2, gsta.1, gstr, mgst3b, 103188028; prostaglandin-H2 D-isomerase / glutathione transferase: 103184489.
  Benzo[a]pyrene => Benzo[a]pyrene-4,5-oxide + Benzo[a]pyrene-9,10-oxide + Benzo[a]pyrene-7,8-oxide. Benzo[a]pyrene + NADPH + Oxygen + H+ <=> Benzo[a]pyrene-7,8-oxide + NADP+ + H2O (R07080, EC 1.14.14.1). Catalysed by cytochrome P450 family 1 subfamily B1: cyp1b1.
  Benzo[a]pyrene => Benzo[a]pyrene-4,5-oxide + Benzo[a]pyrene-9,10-oxide + Benzo[a]pyrene-7,8-oxide. Benzo[a]pyrene + NADPH + Oxygen + H+ <=> Benzo[a]pyrene-4,5-oxide + NADP+ + H2O (R07081, EC 1.14.14.1). Catalysed by cytochrome P450 family 1 subfamily B1: cyp1b1.
  2,2-Dichloroacetaldehyde => S-(2,2-Dichloro-1-hydroxy)ethyl glutathione. 2,2-Dichloroacetaldehyde + Glutathione <=> S-(2,2-Dichloro-1-hydroxy)ethyl glutathione (R07091, EC 2.5.1.18). Catalysed by glutathione S-transferase: mgst2, 103182460, mgst3a, mgst1, gstt2, gsta.1, gstr, mgst3b, 103188028; prostaglandin-H2 D-isomerase / glutathione transferase: 103184489.
  1,1-Dichloroethylene epoxide => 2-(S-Glutathionyl)acetyl chloride. 1,1-Dichloroethylene epoxide + Glutathione <=> 2-(S-Glutathionyl)acetyl chloride + Hydrochloric acid (R07092, EC 2.5.1.18). Catalysed by glutathione S-transferase: mgst2, 103182460, mgst3a, mgst1, gstt2, gsta.1, gstr, mgst3b, 103188028; prostaglandin-H2 D-isomerase / glutathione transferase: 103184489.
  2-(S-Glutathionyl)acetyl chloride => 2-(S-Glutathionyl)acetyl glutathione. 2-(S-Glutathionyl)acetyl chloride + Glutathione <=> 2-(S-Glutathionyl)acetyl glutathione + Hydrochloric acid (R07094, EC 2.5.1.18). Catalysed by glutathione S-transferase: mgst2, 103182460, mgst3a, mgst1, gstt2, gsta.1, gstr, mgst3b, 103188028; prostaglandin-H2 D-isomerase / glutathione transferase: 103184489.
  Chloroacetyl chloride => S-(2-Chloroacetyl)glutathione. Chloroacetyl chloride + Glutathione <=> S-(2-Chloroacetyl)glutathione + Hydrochloric acid (R07093, EC 2.5.1.18). Catalysed by glutathione S-transferase: mgst2, 103182460, mgst3a, mgst1, gstt2, gsta.1, gstr, mgst3b, 103188028; prostaglandin-H2 D-isomerase / glutathione transferase: 103184489.
  Chloral hydrate => Trichloroethanol. Chloral hydrate + NADH + H+ <=> Trichloroethanol + NAD+ + H2O (R07105, EC 1.1.1.1). Catalysed by S-(hydroxymethyl)glutathione dehydrogenase / alcohol dehydrogenase: adh5 (103188743), 121851506.
  Trichloroethanol <=> Trichloroethanol glucuronide. Trichloroethanol + UDP-glucuronate <=> Trichloroethanol glucuronide + UDP (R07106, EC 2.4.1.17). Catalysed by glucuronosyltransferase: 103176853, 103171722.
  Trichloroethene => S-(1,2-Dichlorovinyl)glutathione. Trichloroethene + Glutathione <=> S-(1,2-Dichlorovinyl)glutathione + Hydrochloric acid (R07100, EC 2.5.1.18). Catalysed by glutathione S-transferase: mgst2, 103182460, mgst3a, mgst1, gstt2, gsta.1, gstr, mgst3b, 103188028; prostaglandin-H2 D-isomerase / glutathione transferase: 103184489.
  2-Bromoacetaldehyde => S-(Formylmethyl)glutathione. 2-Bromoacetaldehyde + Glutathione <=> S-(Formylmethyl)glutathione + Hydrobromic acid (R07116, EC 2.5.1.18). Catalysed by glutathione S-transferase: mgst2, 103182460, mgst3a, mgst1, gstt2, gsta.1, gstr, mgst3b, 103188028; prostaglandin-H2 D-isomerase / glutathione transferase: 103184489.
  1,2-Dibromoethane => Glutathione episulfonium ion. 1,2-Dibromoethane + Glutathione + H+ <=> Glutathione episulfonium ion + 2 Hydrobromic acid (R07113, EC 2.5.1.18). Catalysed by glutathione S-transferase: mgst2, 103182460, mgst3a, mgst1, gstt2, gsta.1, gstr, mgst3b, 103188028; prostaglandin-H2 D-isomerase / glutathione transferase: 103184489.
  Aflatoxin B1-exo-8,9-epoxide => Aflatoxin B1exo-8,9-epoxide-GSH. Aflatoxin B1-exo-8,9-epoxide + Glutathione <=> Aflatoxin B1exo-8,9-epoxide-GSH (R09409, EC 2.5.1.18). Catalysed by glutathione S-transferase: mgst2, 103182460, mgst3a, mgst1, gstt2, gsta.1, gstr, mgst3b, 103188028; prostaglandin-H2 D-isomerase / glutathione transferase: 103184489.
  Aflatoxin B1-exo-8,9-epoxide => Aflatoxin B1 diol. Aflatoxin B1-exo-8,9-epoxide + H2O <=> Aflatoxin B1 diol (R09410, EC 3.3.2.9). Catalysed by microsomal epoxide hydrolase: 103181611.
  Aflatoxin B1 dialdehyde <=> 1,2,3,4-Tetrahydro-alpha,7-dihydroxy-beta-(hydroxymethyl)-9-methoxy-3,4-dioxocyclopenta[c][1]benzopyran-6-propanal (R09412). Catalysed by aflatoxin B1 aldehyde reductase: akr7a3 (103181391).
  1,2,3,4-Tetrahydro-alpha,7-dihydroxy-beta-(hydroxymethyl)-9-methoxy-3,4-dioxocyclopenta[c][1]benzopyran-6-propanal <=> 6-[2,3-Dihydroxy-1-(hydroxymethyl)propyl]-1,2-dihydro-7-hydroxy-9-methoxy-cyclopenta[c][1]benzopyran-3,4-dione (R09414). Catalysed by aflatoxin B1 aldehyde reductase: akr7a3.
  Aflatoxin B1 dialdehyde <=> alpha-(1,2-Dihydroxyethyl)-1,2,3,4-tetrahydro-7-hydroxy-9-methoxy-3,4-dioxocyclopenta[c][1]benzopyran-6-acetaldehyde (R09413). Catalysed by aflatoxin B1 aldehyde reductase: akr7a3.
  alpha-(1,2-Dihydroxyethyl)-1,2,3,4-tetrahydro-7-hydroxy-9-methoxy-3,4-dioxocyclopenta[c][1]benzopyran-6-acetaldehyde <=> 6-[2,3-Dihydroxy-1-(hydroxymethyl)propyl]-1,2-dihydro-7-hydroxy-9-methoxy-cyclopenta[c][1]benzopyran-3,4-dione (R09415). Catalysed by aflatoxin B1 aldehyde reductase: akr7a3.
  7,12-Dimethylbenz[a]anthracene => 1a,11b-Dihydro-4,9-dimethylbenz[a]anthra[3,4-b]oxirene. 7,12-Dimethylbenz[a]anthracene + Oxygen + NADPH + H+ <=> 1a,11b-Dihydro-4,9-dimethylbenz[a]anthra[3,4-b]oxirene + H2O + NADP+ (R09416, EC 1.14.14.1). Catalysed by cytochrome P450 family 1 subfamily B1: cyp1b1.
  1a,11b-Dihydro-4,9-dimethylbenz[a]anthra[3,4-b]oxirene => trans-3,4-Dihydro-3,4-dihydroxy-7,12-dimethylbenz[a]anthracene. 1a,11b-Dihydro-4,9-dimethylbenz[a]anthra[3,4-b]oxirene + H2O <=> trans-3,4-Dihydro-3,4-dihydroxy-7,12-dimethylbenz[a]anthracene (R09417, EC 3.3.2.9). Catalysed by microsomal epoxide hydrolase: 103181611.
  trans-3,4-Dihydro-3,4-dihydroxy-7,12-dimethylbenz[a]anthracene => (1aalpha,2beta,3alpha,11calpha)-1a,2,3,11c-Tetrahydro-6,11-dimethylbenzo[6,7]phenanthro[3,4-b]oxirene-2,3-diol. trans-3,4-Dihydro-3,4-dihydroxy-7,12-dimethylbenz[a]anthracene + Oxygen + NADPH + H+ <=> (1aalpha,2beta,3alpha,11calpha)-1a,2,3,11c-Tetrahydro-6,11-dimethylbenzo[6,7]phenanthro[3,4-b]oxirene-2,3-diol + H2O + NADP+ (R09418, EC 1.14.14.1). Catalysed by cytochrome P450 family 1 subfamily B1: cyp1b1.
  4-(N-Nitrosomethylamino)-1-(3-pyridyl)-1-butanone => 4-(Methylnitrosamino)-1-(3-pyridyl)-1-butanol. 4-(N-Nitrosomethylamino)-1-(3-pyridyl)-1-butanone + NADPH + H+ <=> 4-(Methylnitrosamino)-1-(3-pyridyl)-1-butanol + NADP+ (R09420, EC 1.1.1.146, 1.1.1.184). Catalysed by carbonyl reductase 1: 103186742, 103186743; corticosteroid 11-beta-dehydrogenase isozyme 1: 103182506, hsd11b1la (103181944).
  Links 4-(Methylnitrosamino)-1-(3-pyridyl)-1-butanol and 4-(Methylnitrosamino)-1-(3-pyridyl)-1-butanol glucuronide. 4-(Methylnitrosamino)-1-(3-pyridyl)-1-butanol + UDP-glucuronate <=> 4-(Methylnitrosamino)-1-(3-pyridyl)-1-butanol glucuronide + UDP (R09426, EC 2.4.1.17). Catalysed by glucuronosyltransferase: 103176853, 103171722.
  Links 4-(Methylnitrosamino)-1-(3-pyridyl)-1-butanol and NNAL-N-glucuronide. 4-(Methylnitrosamino)-1-(3-pyridyl)-1-butanol + UDP-glucuronate <=> NNAL-N-glucuronide + UDP (R09427, EC 2.4.1.17). Catalysed by glucuronosyltransferase: 103176853, 103171722.
  7,12-Dimethylbenz[a]anthracene => 7,12-Dimethylbenz[a]anthracene 5,6-oxide. 7,12-Dimethylbenz[a]anthracene + Oxygen + NADPH + H+ <=> 7,12-Dimethylbenz[a]anthracene 5,6-oxide + H2O + NADP+ (R09442, EC 1.14.14.1). Catalysed by cytochrome P450 family 1 subfamily B1: cyp1b1.
  7,12-Dimethylbenz[a]anthracene 5,6-oxide => trans-5,6-Dihydro-5,6-dihydroxy-7,12-dimethylbenz[a]anthracene. 7,12-Dimethylbenz[a]anthracene 5,6-oxide + H2O <=> trans-5,6-Dihydro-5,6-dihydroxy-7,12-dimethylbenz[a]anthracene (R09443, EC 3.3.2.9). Catalysed by microsomal epoxide hydrolase: 103181611.

Compounds on the reference map, across all species:
Nicotine; Naphthalene; 1,4-Naphthoquinone; Naphthalene-1,2-diol; 1,2-Dihydronaphthalene-1,2-diol; Chloroacetic acid; Trichloroethene; Aflatoxin B1; Chloral hydrate; Trichloroethanol; Benzo[a]pyrene; Bromobenzene; 1,2-Dibromoethane; TCE epoxide; Dichloroacetate; Trichloroacetate; Aflatoxin B1exo-8,9-epoxide-GSH; 2-Naphthol; 1-Naphthol; 1,1-Dichloroethylene; 1-Nitronaphthalene; 4-Bromophenol; 9-Hydroxybenzo[a]pyrene; 1,2-Naphthoquinone; 1,2-Dihydroxy-3,4-epoxy-1,2,3,4-tetrahydronaphthalene; 1,4-Dihydroxynaphthalene; (1R,2S)-Naphthalene 1,2-oxide; (1S,2R)-Naphthalene 1,2-oxide; 1-Nitrosonaphthalene; N-Hydroxy-1-aminonaphthalene; 1-Naphthylamine; (1R)-Hydroxy-(2R)-glutathionyl-1,2-dihydronaphthalene; (1S)-Hydroxy-(2S)-glutathionyl-1,2-dihydronaphthalene; (1R)-Glutathionyl-(2R)-hydroxy-1,2-dihydronaphthalene; (1R)-Hydroxy-(2R)-N-acetyl-L-cysteinyl-1,2-dihydronaphthalene; (1R)-N-Acetyl-L-cysteinyl-(2R)-hydroxy-1,2-dihydronaphthalene; (1S)-Hydroxy-(2S)-N-acetyl-L-cysteinyl-1,2-dihydronaphthalene; (1R,2R)-3-[(1,2-Dihydro-2-hydroxy-1-naphthalenyl)thio]-2-oxopropanoic acid; 1-Nitronaphthalene-5,6-oxide; 1-Nitro-5,6-dihydroxy-dihydronaphthalene; 1-Nitronaphthalene-7,8-oxide; 1-Nitro-7-hydroxy-8-glutathionyl-7,8-dihydronaphthalene; 1-Nitro-7-glutathionyl-8-hydroxy-7,8-dihydronaphthalene; 1-Nitro-5-hydroxy-6-glutathionyl-5,6-dihydronaphthalene; 1-Nitro-5-glutathionyl-6-hydroxy-5,6-dihydronaphthalene; Bromobenzene-3,4-oxide; Bromobenzene-2,3-oxide; 2-Bromophenol; Bromobenzene-2,3-dihydrodiol; 4-Bromocatechol; Bromobenzene-3,4-dihydrodiol; 4-Bromophenol-2,3-epoxide; 4-Bromo-3,5-cyclohexadiene-1,2-dione; 3,4-Dihydro-3-hydroxy-4-S-glutathionyl bromobenzene; 2,3-Dihydro-2-S-glutathionyl-3-hydroxy bromobenzene; Benzo[a]pyrene-9,10-oxide; Benzo[a]pyrene-7,8-oxide; Benzo[a]pyrene-4,5-oxide; Benzo[a]pyrene-7,8-dihydrodiol; Benzo[a]pyrene-7,8-dihydrodiol-9,10-oxide; 9-Hydroxybenzo[a]pyrene-4,5-oxide; 4,5-Dihydro-4-hydroxy-5-S-glutathionyl-benzo[a]pyrene; 7,8-Dihydro-7-hydroxy-8-S-glutathionyl-benzo[a]pyrene; 1,1-Dichloroethylene epoxide; 2,2-Dichloroacetaldehyde; Chloroacetyl chloride; 2,2-Dichloro-1,1-ethanediol; S-(2,2-Dichloro-1-hydroxy)ethyl glutathione; 2-S-Glutathionyl acetate; 2-(S-Glutathionyl)acetyl glutathione; S-(2-Chloroacetyl)glutathione; 2-(S-Glutathionyl)acetyl chloride; Chloral; Dichloroacetyl chloride; S-(1,2-Dichlorovinyl)glutathione; Trichloroethanol glucuronide; 2-Bromoacetaldehyde; S-(Formylmethyl)glutathione; Thiodiacetic acid; Thiodiacetic acid sulfoxide; Glutathione episulfonium ion; S-(2-Hydroxyethyl)glutathione; S-(2-Hydroxyethyl)-N-acetyl-L-cysteine; S-[2-(N7-Guanyl)ethyl]-N-acetyl-L-cysteine; 4-(N-Nitrosomethylamino)-1-(3-pyridyl)-1-butanone; Aflatoxin M1; 7,12-Dimethylbenz[a]anthracene; 1a,11b-Dihydro-4,9-dimethylbenz[a]anthra[3,4-b]oxirene; trans-3,4-Dihydro-3,4-dihydroxy-7,12-dimethylbenz[a]anthracene; (1aalpha,2beta,3alpha,11calpha)-1a,2,3,11c-Tetrahydro-6,11-dimethylbenzo[6,7]phenanthro[3,4-b]oxirene-2,3-diol; 7-Hydroxymethyl-12-methylbenz[a]anthracene; 7-Hydroxymethyl-12-methylbenz[a]anthracene sulfate; 4-[(Hydroxymethyl)nitrosoamino]-1-(3-pyridinyl)-1-butanone; 4-(Nitrosoamino)-1-(3-pyridinyl)-1-butanone; 4-Hydroxy-1-(3-pyridinyl)-1-butanone; 4-Hydroxy-4-(methylnitrosoamino)-1-(3-pyridinyl)-1-butanone; 4-Oxo-1-(3-pyridyl)-1-butanone; N-Nitrosomethanamine; 3-Succinoylpyridine; 4-(Methylnitrosamino)-1-(3-pyridyl)-1-butanol; 1-(Methylnitrosoamino)-4-(3-pyridinyl)-1,4-butanediol; 5-(3-Pyridyl)-2-hydroxytetrahydrofuran; gamma-Hydroxy-3-pyridinebutanoate; alpha-[3-[(Hydroxymethyl)nitrosoamino]propyl]-3-pyridinemethanol; alpha-[3-(Nitrosoamino)propyl]-3-pyridinemethanol; 1-(3-Pyridinyl)-1,4-butanediol; Aflatoxin Q1; Aflatoxin B1-exo-8,9-epoxide; Aflatoxin B1 diol; Aflatoxin B1 dialdehyde; 6-[2,3-Dihydroxy-1-(hydroxymethyl)propyl]-1,2-dihydro-7-hydroxy-9-methoxy-cyclopenta[c][1]benzopyran-3,4-dione; 1,2,3,4-Tetrahydro-alpha,7-dihydroxy-beta-(hydroxymethyl)-9-methoxy-3,4-dioxocyclopenta[c][1]benzopyran-6-propanal; alpha-(1,2-Dihydroxyethyl)-1,2,3,4-tetrahydro-7-hydroxy-9-methoxy-3,4-dioxocyclopenta[c][1]benzopyran-6-acetaldehyde; Aflatoxin-M1-8,9-epoxide; Aflatoxin B1-endo-8,9-epoxide; 4-(Methylnitrosamino)-1-(1-oxido-3-pyridinyl)-1-butanone; 4-(Methylnitrosamino)-1-(3-pyridyl-N-oxide)-1-butanol; 7,12-Dimethylbenz[a]anthracene 5,6-oxide; 4-(Methylnitrosamino)-1-(3-pyridyl)-1-butanol glucuronide; NNAL-N-glucuronide; trans-5,6-Dihydro-5,6-dihydroxy-7,12-dimethylbenz[a]anthracene
